Peptidoglycan biosynthesis - Pseudomonas nitroreducens
KEGG pathway pnt00550
Organism: Pseudomonas nitroreducens (Prokaryotes > Bacteria > other Gammaproteobacteria > Pseudomonas)
The steps and any description are KEGG's general ones. This genome's genes are matched to them by orthology.
Class: Metabolism > Glycan biosynthesis and metabolism

Peptidoglycan is a macromolecule made of long aminosugar strands cross-linked by short peptides. It forms the cell wall in bacteria surrounding the cytoplasmic membrane. The glycan strands are typically comprised of repeating N-acetylglucosamine (GlcNAc) and N-acetylmuramic acid (MurNAc) disaccharides. Each MurNAc is linked to a peptide of three to five amino acid residues. Disaccharide subunits are first assembled on the cytoplasmic side of the bacterial membrane on a polyisoprenoid anchor (lipid I and II). Polymerization of disaccharide subunits by transglycosylases and cross-linking of glycan strands by transpeptidases occur on the other side of the membrane. Bacterial cell wall biosynthesis inhibitors form a major class of antibiotics.

Reactions:
- UDP-N-acetyl-alpha-D-glucosamine => UDP-N-acetyl-3-(1-carboxyvinyl)-D-glucosamine. Phosphoenolpyruvate + UDP-N-acetyl-alpha-D-glucosamine <=> UDP-N-acetyl-3-(1-carboxyvinyl)-D-glucosamine + Orthophosphate (R00660, EC 2.5.1.7). Catalysed by UDP-N-acetylglucosamine 1-carboxyvinyltransferase: murA (G5B91_05900).
- UDP-N-acetyl-3-(1-carboxyvinyl)-D-glucosamine => UDP-N-acetylmuramate. UDP-N-acetylmuramate + NAD+ <=> UDP-N-acetyl-3-(1-carboxyvinyl)-D-glucosamine + NADH + H+ (R03191, EC 1.3.1.98). Catalysed by UDP-N-acetylmuramate dehydrogenase: murB (G5B91_21865).
- UDP-N-acetylmuramate => UDP-N-acetylmuramoyl-L-alanine. ATP + UDP-N-acetylmuramate + L-Alanine <=> ADP + Orthophosphate + UDP-N-acetylmuramoyl-L-alanine (R03193, EC 6.3.2.8). Catalysed by UDP-N-acetylmuramate--alanine ligase: murC (G5B91_06115).
- UDP-N-acetylmuramoyl-L-alanine => UDP-N-acetylmuramoyl-L-alanyl-D-glutamate. ATP + UDP-N-acetylmuramoyl-L-alanine + D-Glutamate <=> ADP + Orthophosphate + UDP-N-acetylmuramoyl-L-alanyl-D-glutamate (R02783, EC 6.3.2.9). Catalysed by UDP-N-acetylmuramoylalanine--D-glutamate ligase: G5B91_06100.
- UDP-N-acetylmuramoyl-L-alanyl-gamma-D-glutamyl-L-lysine + D-Alanyl-D-alanine => UDPMurNAc(oyl-L-Ala-D-gamma-Glu-L-Lys-D-Ala-D-Ala). ATP + UDP-N-acetylmuramoyl-L-alanyl-gamma-D-glutamyl-L-lysine + D-Alanyl-D-alanine <=> ADP + Orthophosphate + UDPMurNAc(oyl-L-Ala-D-gamma-Glu-L-Lys-D-Ala-D-Ala) (R04573, EC 6.3.2.10). Catalysed by UDP-N-acetylmuramoyl-tripeptide--D-alanyl-D-alanine ligase: G5B91_06090.
- UDPMurNAc(oyl-L-Ala-D-gamma-Glu-L-Lys-D-Ala-D-Ala) + di-trans,poly-cis-Undecaprenyl phosphate => MurAc(oyl-L-Ala-D-gamma-Glu-L-Lys-D-Ala-D-Ala)-diphospho-undecaprenol. UDPMurNAc(oyl-L-Ala-D-gamma-Glu-L-Lys-D-Ala-D-Ala) + di-trans,poly-cis-Undecaprenyl phosphate <=> UMP + MurAc(oyl-L-Ala-D-gamma-Glu-L-Lys-D-Ala-D-Ala)-diphospho-undecaprenol (R05629, EC 2.7.8.13). Catalysed by phospho-N-acetylmuramoyl-pentapeptide-transferase: G5B91_06095.
- MurAc(oyl-L-Ala-D-gamma-Glu-L-Lys-D-Ala-D-Ala)-diphospho-undecaprenol => Undecaprenyl-diphospho-N-acetylmuramoyl-(N-acetylglucosamine)-L-alanyl-gamma-D-glutamyl-L-lysyl-D-alanyl-D-alanine. MurAc(oyl-L-Ala-D-gamma-Glu-L-Lys-D-Ala-D-Ala)-diphospho-undecaprenol + UDP-N-acetyl-alpha-D-glucosamine <=> Undecaprenyl-diphospho-N-acetylmuramoyl-(N-acetylglucosamine)-L-alanyl-gamma-D-glutamyl-L-lysyl-D-alanyl-D-alanine + UDP (R05662, EC 2.4.1.227). Catalysed by UDP-N-acetylglucosamine--N-acetylmuramyl-(pentapeptide) pyrophosphoryl-undecaprenol N-acetylglucosamine transferase: murG (G5B91_06110).
- UDP-N-acetylmuramoyl-L-alanyl-D-glutamate => UDP-N-acetylmuramoyl-L-alanyl-gamma-D-glutamyl-meso-2,6-diaminopimelate. ATP + UDP-N-acetylmuramoyl-L-alanyl-D-glutamate + meso-2,6-Diaminoheptanedioate <=> ADP + Orthophosphate + UDP-N-acetylmuramoyl-L-alanyl-gamma-D-glutamyl-meso-2,6-diaminopimelate (R02788, EC 6.3.2.13). Catalysed by UDP-N-acetylmuramoyl-L-alanyl-D-glutamate--2,6-diaminopimelate ligase: G5B91_06085.
- UDP-N-acetylmuramoyl-L-alanyl-gamma-D-glutamyl-meso-2,6-diaminopimelate + D-Alanyl-D-alanine => UDP-N-acetylmuramoyl-L-alanyl-D-glutamyl-6-carboxy-L-lysyl-D-alanyl-D-alanine. ATP + UDP-N-acetylmuramoyl-L-alanyl-gamma-D-glutamyl-meso-2,6-diaminopimelate + D-Alanyl-D-alanine <=> ADP + Orthophosphate + UDP-N-acetylmuramoyl-L-alanyl-D-glutamyl-6-carboxy-L-lysyl-D-alanyl-D-alanine (R04617, EC 6.3.2.10). Catalysed by UDP-N-acetylmuramoyl-tripeptide--D-alanyl-D-alanine ligase: G5B91_06090.
- UDP-N-acetylmuramoyl-L-alanyl-D-glutamyl-6-carboxy-L-lysyl-D-alanyl-D-alanine + di-trans,poly-cis-Undecaprenyl phosphate => Undecaprenyl-diphospho-N-acetylmuramoyl-L-alanyl-D-glutamyl-meso-2,6-diaminopimeloyl-D-alanyl-D-alanine. UDP-N-acetylmuramoyl-L-alanyl-D-glutamyl-6-carboxy-L-lysyl-D-alanyl-D-alanine + di-trans,poly-cis-Undecaprenyl phosphate <=> UMP + Undecaprenyl-diphospho-N-acetylmuramoyl-L-alanyl-D-glutamyl-meso-2,6-diaminopimeloyl-D-alanyl-D-alanine (R05630, EC 2.7.8.13). Catalysed by phospho-N-acetylmuramoyl-pentapeptide-transferase: G5B91_06095.
- Undecaprenyl-diphospho-N-acetylmuramoyl-L-alanyl-D-glutamyl-meso-2,6-diaminopimeloyl-D-alanyl-D-alanine => Undecaprenyl-diphospho-N-acetylmuramoyl-(N-acetylglucosamine)-L-alanyl-D-glutamyl-meso-2,6-diaminopimeloyl-D-alanyl-D-alanine. Undecaprenyl-diphospho-N-acetylmuramoyl-L-alanyl-D-glutamyl-meso-2,6-diaminopimeloyl-D-alanyl-D-alanine + UDP-N-acetyl-alpha-D-glucosamine <=> Undecaprenyl-diphospho-N-acetylmuramoyl-(N-acetylglucosamine)-L-alanyl-D-glutamyl-meso-2,6-diaminopimeloyl-D-alanyl-D-alanine + UDP (R05032, EC 2.4.1.227). Catalysed by UDP-N-acetylglucosamine--N-acetylmuramyl-(pentapeptide) pyrophosphoryl-undecaprenol N-acetylglucosamine transferase: murG.
- UDP-N-acetyl-3-(1-carboxyvinyl)-D-glucosamine => UDP-N-acetylmuramate. UDP-N-acetylmuramate + NADP+ <=> UDP-N-acetyl-3-(1-carboxyvinyl)-D-glucosamine + NADPH + H+ (R03192, EC 1.3.1.98). Catalysed by UDP-N-acetylmuramate dehydrogenase: murB.
- D-Alanine <=> D-Alanyl-D-alanine. ATP + 2 D-Alanine <=> ADP + Orthophosphate + D-Alanyl-D-alanine (R01150, EC 6.3.2.4). Catalysed by D-alanine-D-alanine ligase: G5B91_06120, ddlA (G5B91_08210).
- trans,trans-Farnesyl diphosphate => di-trans,poly-cis-Undecaprenyl diphosphate. trans,trans-Farnesyl diphosphate + 8 Isopentenyl diphosphate <=> di-trans,poly-cis-Undecaprenyl diphosphate + 8 Diphosphate (R06447, EC 2.5.1.31). Catalysed by undecaprenyl diphosphate synthase: uppS (G5B91_09335).
- di-trans,poly-cis-Undecaprenyl diphosphate => di-trans,poly-cis-Undecaprenyl phosphate. di-trans,poly-cis-Undecaprenyl diphosphate + H2O <=> di-trans,poly-cis-Undecaprenyl phosphate + Orthophosphate (R05627, EC 3.6.1.27). Catalysed by undecaprenyl-diphosphatase: G5B91_16990.

Other genes on the map:
- mtgA (G5B91_02265): monofunctional biosynthetic peptidoglycan transglycosylase [K03814; EC 2.4.99.28]
- G5B91_29915: penicillin-binding protein 1A [K05366; EC 2.4.99.28, 3.4.16.4]
- mrcB (G5B91_27930): penicillin-binding protein 1B [K05365; EC 2.4.99.28, 3.4.16.4]
- ftsW (G5B91_06105): putative lipid II flippase FtsW [K03588; EC 2.4.99.28]
- rodA (G5B91_03935): rod shape-determining protein RodA [K05837; EC 2.4.99.28]
- mrdA (G5B91_03930): penicillin-binding protein 2 [K05515; EC 3.4.16.4]
- mrdA (G5B91_19485): penicillin-binding protein 2 [K05515; EC 3.4.16.4]
- G5B91_06080: penicillin-binding protein 2 [K03587; EC 3.4.16.4]
- G5B91_33250: penicillin-binding protein 2 [K03587; EC 3.4.16.4]
- G5B91_03950: D-alanyl-D-alanine carboxypeptidase [K07258; EC 3.4.16.4]
- dacB (G5B91_22230): D-alanyl-D-alanine carboxypeptidase/D-alanyl-D-alanine-endopeptidase [K07259; EC 3.4.16.4, 3.4.21.-]

Compounds on the reference map, across all species:
UDP-N-acetyl-alpha-D-glucosamine; D-Alanine; trans,trans-Farnesyl diphosphate; UDP-N-acetylmuramoyl-L-alanyl-D-glutamate; D-Alanyl-D-alanine; UDP-N-acetylmuramate; UDP-N-acetylmuramoyl-L-alanine; di-trans,poly-cis-Undecaprenyl diphosphate; UDP-N-acetyl-3-(1-carboxyvinyl)-D-glucosamine; UDPMurNAc(oyl-L-Ala-D-gamma-Glu-L-Lys-D-Ala-D-Ala); MurAc(oyl-L-Ala-D-gamma-Glu-L-Lys-D-Ala-D-Ala)-diphospho-undecaprenol; UDP-N-acetylmuramoyl-L-alanyl-gamma-D-glutamyl-meso-2,6-diaminopimelate; UDP-N-acetylmuramoyl-L-alanyl-D-glutamyl-6-carboxy-L-lysyl-D-alanyl-D-alanine; UDP-N-acetylmuramoyl-L-alanyl-gamma-D-glutamyl-L-lysine; Undecaprenyl-diphospho-N-acetylmuramoyl-(N-acetylglucosamine)-L-alanyl-gamma-D-glutamyl-L-lysyl-D-alanyl-D-alanine; Undecaprenyl-diphospho-N-acetylmuramoyl-(N-acetylglucosamine)-L-alanyl-D-isoglutaminyl-L-lysyl-D-alanyl-D-alanine; Undecaprenyl-diphospho-N-acetylmuramoyl-(N-acetylglucosamine)-L-alanyl-D-isoglutaminyl-L-lysyl-(glycyl)5-D-alanyl-D-alanine; Crosslinked peptidoglycan; Undecaprenyl-diphospho-N-acetylmuramoyl-L-alanyl-D-glutamyl-meso-2,6-diaminopimeloyl-D-alanyl-D-alanine; Undecaprenyl-diphospho-N-acetylmuramoyl-(N-acetylglucosamine)-L-alanyl-D-glutamyl-meso-2,6-diaminopimeloyl-D-alanyl-D-alanine; Undecaprenyl-diphospho-N-acetylmuramoyl-(N-acetylglucosamine)-L-alanyl-D-isoglutaminyl-L-lysyl-(glycyl)-D-alanyl-D-alanine; Undecaprenyl-diphospho-N-acetylmuramoyl-(N-acetylglucosamine)-L-alanyl-D-isoglutaminyl-L-lysyl-(glycyl)3-D-alanyl-D-alanine; Undecaprenyl-diphospho-N-acetylmuramoyl-(N-acetylglucosamine)-L-alanyl-gamma-D-glutamyl-L-lysyl-(L-alanyl-L-alanyl)-D-alanyl-D-alanine; Undecaprenyl-diphospho-N-acetylmuramoyl-(N-acetylglucosamine)-L-alanyl-gamma-D-glutamyl-L-lysyl-(L-alanyl)-D-alanyl-D-alanine; di-trans,poly-cis-Undecaprenyl phosphate; di-trans,poly-cis-Undecaprenol; UDP-N-acetyl-alpha-D-muramoyl-L-alanyl-L-glutamate

Related pathways:
- D-Amino acid metabolism; Amino sugar and nucleotide sugar metabolism; Terpenoid backbone biosynthesis
